Polypeptide chain elongation in Leptospira hartskeerlii

Class: Protein biosynthesis. Proteins placed by automatic annotation (unreviewed entries).

Other members. Genes: efp (CH357_13680, A0A2M9XAC5)
